Organism: Carica papaya
Source: MapMan bin assignment (PLAZA 5.0)

Genes assigned to this bin (1):
- Cpa.g.sc25.58

MapMan bin: RNA processing > organelle machinery > ribonuclease activities > endoribonuclease (RNC3/4)
Identifier: 16.11.1.8
Parent bin: RNA processing > organelle machinery > ribonuclease activities
